KBase model GCF_000219045.1: Starch and sucrose metabolism
Organism: Francisella salina
6 reactions and 4 genes.
The model file names no subsystems; reactions are grouped by the subsystem or pathway that their identifiers have in BiGG, VMH, KEGG or MetaCyc, so a group may be only a fragment of its pathway.

- H2O + Maltose → 2 D-Glucose in the cytosol. maltose glucohydrolase (EC 3.2.1.20), encoded by F7308_RS06940.
- Maltose + Maltotetraose ⇌ D-Glucose + Maltopentaose in the cytosol. Amylomaltase (maltotetraose) (EC 2.4.1.25, 2.4.1.8, 3.2.1.20), encoded by F7308_RS09050.
- Maltose + Maltopentaose ⇌ D-Glucose + Maltohexaose in the cytosol. Amylomaltase (maltopentaose) (EC 2.4.1.25, 2.4.1.8, 3.2.1.20), encoded by F7308_RS09050.
- Maltose + Amylotriose ⇌ D-Glucose + Maltotetraose in the cytosol. Amylomaltase (maltotriose) (EC 2.4.1.25, 2.4.1.8, 3.2.1.20), encoded by F7308_RS09050.
- H2O + TRHL ⇌ 2 D-Glucose in the cytosol. alpha,alpha-Trehalose glucohydrolase (EC 3.2.1.28), encoded by F7308_RS04965.
- ATP + Glucose-1-phosphate ⇌ PPi + ADPglucose in the cytosol. ATP:alpha-D-glucose-1-phosphate adenylyltransferase (EC 2.7.7.27), encoded by F7308_RS09065.